Organism: Anaeropeptidivorans aminofermentans M39, genome GCF_940670685.1 (Clostridia); 3 of 16 orthologous groups of one pathway present.

- LeuB, Isocitrate dehydrogenase (COG0473; EC 1.1.1.42): NBX03_RS08735 (WP_250227404.1, 356 aa)
  D-threo-isocitrate + NADP(+) = 2-oxoglutarate + CO2 + NADPH
- TtdA, Fumarate hydratase class I, N-terminal domain (COG1951; EC 4.2.1.2): NBX03_RS13060 (WP_250228206.1, 280 aa)
  (S)-malate = fumarate + H2O
- FumA, Fumarate hydratase class I, C-terminal domain (COG1838; EC 4.2.1.2): NBX03_RS13055 (WP_250228205.1, 175 aa)
  (S)-malate = fumarate + H2O
Not found in this genome: GltA (COG0372), AcnA (COG1048), AcnB (COG1049), Icd (COG0538), IcdM (COG2838), SucA (COG0567), SucD (COG0074), SucC (COG0045), SdhA (COG1053), SdhB/FrdB (COG0479), FumC (COG0114), Mdh (COG0039), AllD (COG2055)

Pathway or system: TCA cycle.
